One subsystem of EMBL GEMs Bradyrhizobium neotropicale BR 10247, a genome-scale metabolic model of Bradyrhizobium neotropicale BR 10247: 4 reactions and 4 genes.
The model file names no subsystems; reactions are grouped by the subsystem or pathway that their identifiers have in BiGG, VMH, KEGG or MetaCyc, so a group may be only a fragment of its pathway.

- Fumarate + Menaquinol 6 → Succinate + Menaquinone 6 in the cytosol. FRD5 (EC 1.3.99.1), no gene assigned.
- ATP + Bicarbonate + Pyruvate → ADP + H+ + Oxaloacetate + Phosphate in the cytosol. Pyruvate carboxylase (EC 6.4.1.1), encoded by WP_063678278.1.
- Nicotinamide adenine dinucleotide + Dihydrolipoamide → H+ + Nicotinamide adenine dinucleotide - reduced + Lipoamide in the cytosol. Pyruvate dehydrogenase (dihydrolipoamide dehydrogenase) reversible (EC 1.8.1.4), encoded by WP_063678438.1 or WP_063679622.1.
- 2-Oxoglutarate + H+ + Lipoamide ⇌ CO2 + S Succinyldihydrolipoamide in the cytosol. Oxoglutarate dehydrogenase (lipoamide) (EC 1.2.4.2), encoded by WP_063678436.1.

Subsystem: TCA cycle